Pentose phosphate pathway in Desulfosporosinus youngiae DSM 17734

Class: Carbohydrate degradation. Proteins placed by automatic annotation (unreviewed entries).

Sub-pathway: D-glyceraldehyde 3-phosphate and beta-D-fructose 6-phosphate from D-ribose 5-phosphate and D-xylulose 5-phosphate (non-oxidative stage)
Step 2 of 3: transaldolase (EC 2.2.1.2). Genes: tal (DesyoDRAFT_5354, H5Y0M6)
  D-sedoheptulose 7-phosphate + D-glyceraldehyde 3-phosphate = D-erythrose 4-phosphate + beta-D-fructose 6-phosphate [RHEA:17053]
